MapMan bin: Nutrient uptake > metal homeostasis > copper
Species: Musa acuminata
Database: MapMan bin assignment (PLAZA 5.0)
Identifier: 25.4.3
Parent bin: Nutrient uptake > metal homeostasis
Child terms with annotated genes: Nutrient uptake > metal homeostasis > copper > regulation (7); Nutrient uptake > metal homeostasis > copper > uptake transport (10)

Nutrient uptake > metal homeostasis > copper > regulation (7):
Ma05_g29280, Ma03_g25040, Ma02_g18060, Ma10_g02630, Ma08_g22850, Ma09_g16630, Ma03_g09030

Nutrient uptake > metal homeostasis > copper > uptake transport (10):
Ma01_g03660, Ma02_g05010, Ma03_g09620, Ma05_g04910, Ma06_g09140, Ma06_g18740, Ma06_g31280, Ma06_g35410, Ma09_g13850, Ma10_g02390
